Base excision repair - Sporolactobacillus terrae
KEGG pathway stea03410
Organism: Sporolactobacillus terrae (Prokaryotes > Bacteria > Bacilli > Sporolactobacillus)
Derived from the reference map by orthology, which does not show that the pathway is active here.
Class: Genetic Information Processing > Replication and repair

Genes
- nth (C0679_07885): endonuclease III [K10773; EC 3.2.2.-, 4.2.99.18]
- C0679_14655: uracil-DNA glycosylase [K03648; EC 3.2.2.27]
- mutY (C0679_11820): A/G-specific adenine glycosylase [K03575; EC 3.2.2.31]
- C0679_14825: DNA-3-methyladenine glycosylase [K03652; EC 3.2.2.21]
- C0679_10375: DNA-formamidopyrimidine glycosylase [K10563; EC 3.2.2.23, 4.2.99.18]
- C0679_08475: DNA-3-methyladenine glycosylase I [K01246; EC 3.2.2.20]
- xth (C0679_08995): exodeoxyribonuclease III [K01142; EC 3.1.11.2]
- C0679_09345: deoxyribonuclease IV [K01151; EC 3.1.21.2]
- C0679_10380: DNA polymerase I [K02335; EC 2.7.7.7]
- recJ (C0679_09830): single-stranded-DNA-specific exonuclease RecJ [K07462; EC 3.1.-.-]
- ligA (C0679_12905): DNA ligase [K01972; EC 6.5.1.2]
